A KEGG organism pathway
Organism: Paenalcaligenes hominis (Prokaryotes > Bacteria > Betaproteobacteria > Paenalcaligenes)
Genes are placed on KEGG's reference pathway by orthology. The organism may not use every step.

## Reactions
Cyclohexane-1-carboxylate => trans-4-Hydroxycyclohexanecarboxylate. Cyclohexane-1-carboxylate + 2 Reduced ferredoxin + Oxygen + 2 H+ <=> trans-4-Hydroxycyclohexanecarboxylate + 2 Oxidized ferredoxin + H2O (R13327, EC 1.14.15.40). Catalysed by 3-phenylpropionate/trans-cinnamate dioxygenase ferredoxin reductase component: PAEH1_07615; ferredoxin, 2Fe-2S: PAEH1_01185, PAEH1_07610.
2-Hydroxymuconate <=> gamma-Oxalocrotonate (R03966, EC 5.3.2.6). Catalysed by 4-oxalocrotonate tautomerase: PAEH1_10845.
3-Oxoadipyl-CoA => Succinyl-CoA + Acetyl-CoA. Succinyl-CoA + Acetyl-CoA <=> CoA + 3-Oxoadipyl-CoA (R00829, EC 2.3.1.174). Catalysed by 3-oxoadipyl-CoA thiolase: PAEH1_03265.
2-Carboxy-2,5-dihydro-5-oxofuran-2-acetate <=> 2-Oxo-2,3-dihydrofuran-5-acetate. 2-Carboxy-2,5-dihydro-5-oxofuran-2-acetate <=> 2-Oxo-2,3-dihydrofuran-5-acetate + CO2 (R03470, EC 4.1.1.44). Catalysed by 4-carboxymuconolactone decarboxylase: PAEH1_00545.
3,4-Dihydroxybenzoate => 4-Carboxy-2-hydroxymuconate semialdehyde. 3,4-Dihydroxybenzoate + Oxygen <=> 4-Carboxy-2-hydroxymuconate semialdehyde (R01632, EC 1.13.11.8). Catalysed by protocatechuate 4,5-dioxygenase, alpha chain: PAEH1_07115; protocatechuate 4,5-dioxygenase, beta chain: PAEH1_07110.
Parapyruvate => Pyruvate. Parapyruvate <=> 2 Pyruvate (R00008, EC 4.1.3.17). Catalysed by 4-hydroxy-4-methyl-2-oxoglutarate aldolase: PAEH1_07125.
4-Hydroxybenzoate <=> 3,4-Dihydroxybenzoate. 4-Hydroxybenzoate + Oxygen + NADPH + H+ <=> 3,4-Dihydroxybenzoate + NADP+ + H2O (R01298, EC 1.14.13.2). Catalysed by p-hydroxybenzoate 3-monooxygenase: PAEH1_07150.
4-Hydroxybenzoyl-CoA => 4-Hydroxybenzoate. 4-Hydroxybenzoyl-CoA + H2O <=> 4-Hydroxybenzoate + CoA (R01301, EC 3.1.2.23). Catalysed by 4-hydroxybenzoyl-CoA thioesterase: PAEH1_09410.
Glutaryl-CoA => Crotonoyl-CoA. Glutaryl-CoA + Electron-transferring flavoprotein <=> Crotonoyl-CoA + Reduced electron-transferring flavoprotein + CO2 (R02488, EC 1.3.8.6). Catalysed by glutaryl-CoA dehydrogenase: PAEH1_05460.
Crotonoyl-CoA => (S)-3-Hydroxybutanoyl-CoA. (S)-3-Hydroxybutanoyl-CoA <=> Crotonoyl-CoA + H2O (R03026, EC 4.2.1.17). Catalysed by enoyl-CoA hydratase: PAEH1_10245.
(S)-3-Hydroxybutanoyl-CoA => Acetoacetyl-CoA. (S)-3-Hydroxybutanoyl-CoA + NADP+ <=> Acetoacetyl-CoA + NADPH + H+ (R01976, EC 1.1.1.157). Catalysed by 3-hydroxybutyryl-CoA dehydrogenase: PAEH1_10330.
Acetoacetyl-CoA => Acetyl-CoA. 2 Acetyl-CoA <=> CoA + Acetoacetyl-CoA (R00238, EC 2.3.1.9). Catalysed by acetyl-CoA C-acetyltransferase: PAEH1_08525.
2-Pyrone-4,6-dicarboxylate => (1E)-4-Oxobut-1-ene-1,2,4-tricarboxylate. 2-Pyrone-4,6-dicarboxylate + H2O <=> (1E)-4-Oxobut-1-ene-1,2,4-tricarboxylate (R04277, EC 3.1.1.57). Catalysed by 2-pyrone-4,6-dicarboxylate lactonase: PAEH1_07120.
4-Carboxy-4-hydroxy-2-oxoadipate <=> Oxaloacetate + Pyruvate (R00350, EC 4.1.3.17). Catalysed by 4-hydroxy-4-methyl-2-oxoglutarate aldolase: PAEH1_07125.
(1E)-4-Oxobut-1-ene-1,2,4-tricarboxylate <=> (1E,3E)-4-Hydroxybuta-1,3-diene-1,2,4-tricarboxylate (R07839, EC 5.3.2.8). Catalysed by 4-oxalomesaconate tautomerase: PAEH1_07135.
Benzoate => (1R,6S)-1,6-Dihydroxycyclohexa-2,4-diene-1-carboxylate. Benzoate + NADH + H+ + Oxygen <=> (1R,6S)-1,6-Dihydroxycyclohexa-2,4-diene-1-carboxylate + NAD+ (R05621, EC 1.14.12.10). Catalysed by benzoate/toluate 1,2-dioxygenase subunit beta: PAEH1_10150.
Benzoate => (1R,6S)-1,6-Dihydroxycyclohexa-2,4-diene-1-carboxylate. Benzoate + NADPH + H+ + Oxygen <=> (1R,6S)-1,6-Dihydroxycyclohexa-2,4-diene-1-carboxylate + NADP+ (R05622, EC 1.14.12.10). Catalysed by benzoate/toluate 1,2-dioxygenase subunit beta: PAEH1_10150.

The pathway described above: Benzoate degradation - Paenalcaligenes hominis
KEGG pathway phn00362
Class: Metabolism > Xenobiotics biodegradation and metabolism
